Vesicle trafficking > endocytic trafficking > ESCRT-mediated sorting
Coffea canephora, MapMan bin assignment (PLAZA 5.0)

Identifier: 22.4.1
Parent bin: Vesicle trafficking > endocytic trafficking
Child terms with annotated genes: Vesicle trafficking > endocytic trafficking > ESCRT-mediated sorting > ESCRT-I complex (5); Vesicle trafficking > endocytic trafficking > ESCRT-mediated sorting > ESCRT-II complex (3); Vesicle trafficking > endocytic trafficking > ESCRT-mediated sorting > ESCRT-III complex (11); Vesicle trafficking > endocytic trafficking > ESCRT-mediated sorting > VPS4-VTA1 ESCRT-disassembly complex (2); Vesicle trafficking > endocytic trafficking > ESCRT-mediated sorting > ESCRT-regulatory factor (ISTL) (9)

Vesicle trafficking > endocytic trafficking > ESCRT-mediated sorting > ESCRT-I complex (5):
- Cc00_g22320
- Cc02_g11530
- Cc06_g04780
- Cc10_g02130
- Cc11_g05290

Vesicle trafficking > endocytic trafficking > ESCRT-mediated sorting > ESCRT-II complex (3):
- Cc02_g32050
- Cc05_g13580
- Cc08_g03740

Vesicle trafficking > endocytic trafficking > ESCRT-mediated sorting > ESCRT-III complex (11):
- Cc06_g11900
- Cc10_g01390
- Cc04_g02220
- Cc03_g16000
- Cc01_g10420
- Cc01_g18120
- Cc07_g11110
- Cc06_g10890
- Cc09_g07250
- Cc11_g01070
- Cc02_g09370

Vesicle trafficking > endocytic trafficking > ESCRT-mediated sorting > VPS4-VTA1 ESCRT-disassembly complex (2):
Cc01_g09390 Cc05_g14340

Vesicle trafficking > endocytic trafficking > ESCRT-mediated sorting > ESCRT-regulatory factor (ISTL) (9):
- Cc05_g06830
- Cc11_g10060
- Cc05_g12400
- Cc07_g11510
- Cc04_g03320
- Cc06_g11020
- Cc06_g09620
- Cc10_g06150
- Cc11_g10330
